A KEGG organism pathway
Organism: Methanosphaera stadtmanae (Prokaryotes > Archaea > Methanobacteriota > Methanosphaera)
The steps and any description are KEGG's general ones. This genome's genes are matched to them by orthology.

## Reaction sequence 1
(1) CO2 => Formylmethanofuran. Formylmethanofuran + 2 Oxidized ferredoxin + H2O <=> Methanofuran + 2 Reduced ferredoxin + CO2 + 2 H+ (R03015, EC 1.2.7.12). Catalysed by formylmethanofuran dehydrogenase subunit A: fwdA (Msp_0244); formylmethanofuran dehydrogenase subunit B: fwdB (Msp_0243); formylmethanofuran dehydrogenase subunit C: fwdC (Msp_0245); formylmethanofuran dehydrogenase subunit D: fwdD (Msp_0242); 4Fe-4S ferredoxin: fwdG (Msp_0241).
(2) Formylmethanofuran => 5-Formyl-5,6,7,8-tetrahydromethanopterin. Formylmethanofuran + 5,6,7,8-Tetrahydromethanopterin <=> Methanofuran + 5-Formyl-5,6,7,8-tetrahydromethanopterin (R03390, EC 2.3.1.101). Catalysed by formylmethanofuran--tetrahydromethanopterin N-formyltransferase: ftr2 (Msp_0070), ftr1 (Msp_1502).
(3) 5-Formyl-5,6,7,8-tetrahydromethanopterin <=> 5,10-Methenyltetrahydromethanopterin. 5,10-Methenyltetrahydromethanopterin + H2O <=> 5-Formyl-5,6,7,8-tetrahydromethanopterin + H+ (R03464, EC 3.5.4.27). Catalysed by methenyltetrahydromethanopterin cyclohydrolase: mch (Msp_1238).
(4) 5,10-Methenyltetrahydromethanopterin => 5,10-Methylenetetrahydromethanopterin. 5,10-Methylenetetrahydromethanopterin + Coenzyme F420 + H+ <=> 5,10-Methenyltetrahydromethanopterin + Reduced coenzyme F420 (R04456, EC 1.5.98.1). Catalysed by methylenetetrahydromethanopterin dehydrogenase: mtd (Msp_0163).
(5) 5,10-Methylenetetrahydromethanopterin => 5-Methyl-5,6,7,8-tetrahydromethanopterin. 5,10-Methylenetetrahydromethanopterin + Reduced coenzyme F420 <=> 5-Methyl-5,6,7,8-tetrahydromethanopterin + Coenzyme F420 (R04464, EC 1.5.98.2). Catalysed by 5,10-methylenetetrahydromethanopterin reductase: mer (Msp_1128).
(6) 5-Methyl-5,6,7,8-tetrahydromethanopterin + Coenzyme M <=> 2-(Methylthio)ethanesulfonate. 5-Methyl-5,6,7,8-tetrahydromethanopterin + Coenzyme M + 2 Sodium cation(side 1) <=> 5,6,7,8-Tetrahydromethanopterin + 2-(Methylthio)ethanesulfonate + 2 Sodium cation(side 2) (R04347, EC 7.2.1.4). Catalysed by tetrahydromethanopterin S-methyltransferase subunit A: mtrA (Msp_0304); tetrahydromethanopterin S-methyltransferase subunit B: mtrB (Msp_0303); tetrahydromethanopterin S-methyltransferase subunit C: mtrC (Msp_0302); tetrahydromethanopterin S-methyltransferase subunit D: mtrD (Msp_0301); tetrahydromethanopterin S-methyltransferase subunit E: mtrE (Msp_0300); tetrahydromethanopterin S-methyltransferase subunit F: mtrF (Msp_0305); tetrahydromethanopterin S-methyltransferase subunit G: mtrG (Msp_0306); tetrahydromethanopterin S-methyltransferase subunit H: mtrH (Msp_0307).
(7) 2-(Methylthio)ethanesulfonate + Coenzyme B => Methane + Coenzyme M 7-mercaptoheptanoylthreonine-phosphate heterodisulfide. Coenzyme B + 2-(Methylthio)ethanesulfonate <=> Coenzyme M 7-mercaptoheptanoylthreonine-phosphate heterodisulfide + Methane (R04541, EC 2.8.4.1). Catalysed by methyl-coenzyme M reductase alpha subunit: mrtA (Msp_0321); methyl-coenzyme M reductase beta subunit: mrtB (Msp_0318); methyl-coenzyme M reductase gamma subunit: mrtG (Msp_0320).
(8) Coenzyme M 7-mercaptoheptanoylthreonine-phosphate heterodisulfide => Coenzyme B + Coenzyme M. Coenzyme B + Coenzyme M + 2 Oxidized ferredoxin <=> Coenzyme M 7-mercaptoheptanoylthreonine-phosphate heterodisulfide + 2 Reduced ferredoxin + 2 H+ (R11931, EC 1.8.7.3). Catalysed by heterodisulfide reductase subunit A2: hdrA1 (Msp_1476); heterodisulfide reductase subunit B2: hdrB1 (Msp_1013); heterodisulfide reductase subunit C2: hdrC1 (Msp_1014); heterodisulfide reductase subunit A1: hdrA2 (Msp_0127); heterodisulfide reductase subunit B1: hdrB2 (Msp_0126); heterodisulfide reductase subunit C1: hdrC2 (Msp_0125). Alternatively: Coenzyme B + Coenzyme M + 2 Coenzyme F420 + 2 Reduced ferredoxin + 2 H+ <=> Coenzyme M 7-mercaptoheptanoylthreonine-phosphate heterodisulfide + 2 Reduced coenzyme F420 + 2 Oxidized ferredoxin (R11928, EC 1.8.98.4). Catalysed by heterodisulfide reductase subunit A2: hdrA1; heterodisulfide reductase subunit B2: hdrB1; heterodisulfide reductase subunit C2: hdrC1. Alternatively: Coenzyme B + Coenzyme M + 2 Reduced ferredoxin + 2 H+ <=> Coenzyme M 7-mercaptoheptanoylthreonine-phosphate heterodisulfide + 2 Oxidized ferredoxin + 2 Hydrogen (R11943, EC 1.8.98.5). Catalysed by heterodisulfide reductase subunit A2: hdrA1; heterodisulfide reductase subunit B2: hdrB1; heterodisulfide reductase subunit C2: hdrC1; F420-non-reducing hydrogenase large subunit: mvhA (Msp_0316); F420-non-reducing hydrogenase iron-sulfur subunit: mvhD2 (Msp_0638), mvhD1 (Msp_0314); F420-non-reducing hydrogenase small subunit: mvhG (Msp_0315). Alternatively: Coenzyme B + Coenzyme M + 2 Reduced ferredoxin + 2 CO2 + 2 H+ <=> Coenzyme M 7-mercaptoheptanoylthreonine-phosphate heterodisulfide + 2 Oxidized ferredoxin + 2 Formate (R11944, EC 1.8.98.6). Catalysed by formate dehydrogenase (coenzyme F420) beta subunit: fdhB (Msp_0639); heterodisulfide reductase subunit A2: hdrA1; heterodisulfide reductase subunit B2: hdrB1; heterodisulfide reductase subunit C2: hdrC1; F420-non-reducing hydrogenase iron-sulfur subunit: mvhD2, mvhD1; formate dehydrogenase (coenzyme F420) alpha subunit: fdhA (Msp_0640).

## Reaction sequence 2
(1) 2-Oxoglutarate + Acetyl-CoA => (R)-2-Hydroxybutane-1,2,4-tricarboxylate. Acetyl-CoA + H2O + 2-Oxoglutarate <=> (R)-2-Hydroxybutane-1,2,4-tricarboxylate + CoA (R00271, EC 2.3.3.14). Catalysed by methanogen homocitrate synthase: leuA2 (Msp_1099).
(2) (R)-2-Hydroxybutane-1,2,4-tricarboxylate => (Z)-But-1-ene-1,2,4-tricarboxylate. (R)-2-Hydroxybutane-1,2,4-tricarboxylate <=> (Z)-But-1-ene-1,2,4-tricarboxylate + H2O (R03444, EC 4.2.1.114). Catalysed by methanogen homoaconitase large subunit: leuC2 (Msp_1100); methanogen homoaconitase small subunit: leuD2 (Msp_0374).
(3) (Z)-But-1-ene-1,2,4-tricarboxylate => Homoisocitrate. Homoisocitrate <=> (Z)-But-1-ene-1,2,4-tricarboxylate + H2O (R04371, EC 4.2.1.114). Catalysed by methanogen homoaconitase large subunit: leuC2; methanogen homoaconitase small subunit: leuD2.
Alternative to steps 2-3: (R)-2-Hydroxybutane-1,2,4-tricarboxylate <=> Homoisocitrate (R09720, EC 4.2.1.114). Catalysed by methanogen homoaconitase large subunit: leuC2; methanogen homoaconitase small subunit: leuD2.
(4) Homoisocitrate => 2-Oxoadipate. Homoisocitrate + NAD+ <=> 2-Oxoadipate + CO2 + NADH + H+ (R01934, EC 1.1.1.87). Catalysed by methanogen homoisocitrate dehydrogenase: Msp_0674.
(5) 2-Oxoadipate + Acetyl-CoA => (R)-(Homo)2-citrate. 2-Oxoadipate + Acetyl-CoA + H2O <=> (R)-(Homo)2-citrate + CoA (R08331, EC 2.3.3.-). Catalysed by methanogen homocitrate synthase: leuA2.
(6) (R)-(Homo)2-citrate => cis-(Homo)2-aconitate. (R)-(Homo)2-citrate <=> cis-(Homo)2-aconitate + H2O (R10392, EC 4.2.1.114). Catalysed by methanogen homoaconitase large subunit: leuC2; methanogen homoaconitase small subunit: leuD2.
(7) cis-(Homo)2-aconitate => (-)-threo-Iso(homo)2-citrate. cis-(Homo)2-aconitate + H2O <=> (-)-threo-Iso(homo)2-citrate (R10393, EC 4.2.1.114). Catalysed by methanogen homoaconitase large subunit: leuC2; methanogen homoaconitase small subunit: leuD2.
Alternative to steps 6-7: (R)-(Homo)2-citrate <=> (-)-threo-Iso(homo)2-citrate (R10391, EC 4.2.1.114). Catalysed by methanogen homoaconitase large subunit: leuC2; methanogen homoaconitase small subunit: leuD2.
(8) (-)-threo-Iso(homo)2-citrate => 2-Oxopimelate. (-)-threo-Iso(homo)2-citrate + NAD+ <=> 2-Oxopimelate + CO2 + NADH + H+ (R08214, EC 1.1.1.-). Catalysed by methanogen homoisocitrate dehydrogenase: Msp_0674.
(9) 2-Oxopimelate + Acetyl-CoA => (R)-(Homo)3-citrate. 2-Oxopimelate + Acetyl-CoA + H2O <=> (R)-(Homo)3-citrate + CoA (R08332, EC 2.3.3.-). Catalysed by methanogen homocitrate synthase: leuA2.
(10) (R)-(Homo)3-citrate => cis-(Homo)3-aconitate. (R)-(Homo)3-citrate <=> cis-(Homo)3-aconitate + H2O (R10395, EC 4.2.1.114). Catalysed by methanogen homoaconitase large subunit: leuC2; methanogen homoaconitase small subunit: leuD2.
(11) cis-(Homo)3-aconitate => (-)-threo-Iso(homo)3-citrate. cis-(Homo)3-aconitate + H2O <=> (-)-threo-Iso(homo)3-citrate (R10396, EC 4.2.1.114). Catalysed by methanogen homoaconitase large subunit: leuC2; methanogen homoaconitase small subunit: leuD2.
Alternative to steps 10-11: (R)-(Homo)3-citrate <=> (-)-threo-Iso(homo)3-citrate (R10394, EC 4.2.1.114). Catalysed by methanogen homoaconitase large subunit: leuC2; methanogen homoaconitase small subunit: leuD2.
(12) (-)-threo-Iso(homo)3-citrate => 2-Oxosuberate. (-)-threo-Iso(homo)3-citrate + NAD+ <=> 2-Oxosuberate + CO2 + NADH + H+ (R08215, EC 1.1.1.-). Catalysed by methanogen homoisocitrate dehydrogenase: Msp_0674.

## Reaction sequence 3
(1) 5-Amino-6-(1-D-ribitylamino)uracil => 5-Amino-5-(4-hydroxybenzyl)-6-(D-ribitylimino)-5,6-dihydrouracil. 5-Amino-6-(1-D-ribitylamino)uracil + L-Tyrosine + S-Adenosyl-L-methionine <=> 5-Amino-5-(4-hydroxybenzyl)-6-(D-ribitylimino)-5,6-dihydrouracil + Iminoglycine + L-Methionine + 5'-Deoxyadenosine (R12161, EC 2.5.1.147). Catalysed by 5-amino-6-(D-ribitylamino)uracil---L-tyrosine 4-hydroxyphenyl transferase: cofH (Msp_0392).
(2) 5-Amino-5-(4-hydroxybenzyl)-6-(D-ribitylimino)-5,6-dihydrouracil => 7,8-Didemethyl-8-hydroxy-5-deazariboflavin. 5-Amino-5-(4-hydroxybenzyl)-6-(D-ribitylimino)-5,6-dihydrouracil + S-Adenosyl-L-methionine <=> 7,8-Didemethyl-8-hydroxy-5-deazariboflavin + Ammonia + L-Methionine + 5'-Deoxyadenosine (R12162, EC 4.3.1.32). Catalysed by 7,8-didemethyl-8-hydroxy-5-deazariboflavin synthase: cofG (Msp_0296).
(3) New starting compound: (2S)-2-Phospholactate => (2S)-Lactyl-2-diphospho-5'-guanosine. (2S)-2-Phospholactate + GTP <=> (2S)-Lactyl-2-diphospho-5'-guanosine + Diphosphate (R09397, EC 2.7.7.68). Catalysed by 2-phospho-L-lactate/phosphoenolpyruvate guanylyltransferase: Msp_1006.
(4) (2S)-Lactyl-2-diphospho-5'-guanosine + 7,8-Didemethyl-8-hydroxy-5-deazariboflavin => Coenzyme F420-0. 7,8-Didemethyl-8-hydroxy-5-deazariboflavin + (2S)-Lactyl-2-diphospho-5'-guanosine <=> Coenzyme F420-0 + GMP (R09398, EC 2.7.8.28). Catalysed by LPPG:FO 2-phospho-L-lactate transferase: cofD (Msp_1403).
(5) Coenzyme F420-0 => Coenzyme F420-1. Coenzyme F420-0 + GTP + L-Glutamate <=> Coenzyme F420-1 + GDP + Orthophosphate (R09399, EC 6.3.2.31). Catalysed by coenzyme F420-0:L-glutamate ligase / coenzyme F420-1:gamma-L-glutamate ligase: cofE (Msp_1402).
(6) Coenzyme F420-1 => Coenzyme F420. Coenzyme F420-1 + GTP + L-Glutamate <=> Coenzyme F420 + GDP + Orthophosphate (R09400, EC 6.3.2.34). Catalysed by coenzyme F420-0:L-glutamate ligase / coenzyme F420-1:gamma-L-glutamate ligase: cofE.

## Reaction sequence 4 (genes listed for only part of it)
(1) Phosphoenolpyruvate => (2R)-O-Phospho-3-sulfolactate. (2R)-O-Phospho-3-sulfolactate <=> Sulfite + Phosphoenolpyruvate (R07476, EC 4.4.1.19). Catalysed by phosphosulfolactate synthase: comA (Msp_1270).
(2) (2R)-O-Phospho-3-sulfolactate => (2R)-3-Sulfolactate. (2R)-O-Phospho-3-sulfolactate + H2O <=> (2R)-3-Sulfolactate + Orthophosphate (R05789, EC 3.1.3.71). Catalysed by 2-phosphosulfolactate phosphatase: comB1 (Msp_0286), comB2 (Msp_0973).
(3) (2R)-3-Sulfolactate => 3-Sulfopyruvate. (2R)-3-Sulfolactate + NAD+ <=> 3-Sulfopyruvate + NADH + H+ (R07136, EC 1.1.1.337, 1.1.1.37). Catalysed by malate dehydrogenase: Msp_0672; L-2-hydroxycarboxylate dehydrogenase (NAD+): comC (Msp_0279).
(4) 3-Sulfopyruvate => Sulfoacetaldehyde. 3-Sulfopyruvate <=> Sulfoacetaldehyde + CO2 (R05774, EC 4.1.1.79). Catalysed by sulfopyruvate decarboxylase subunit alpha: comD (Msp_0278); sulfopyruvate decarboxylase subunit beta: comE (Msp_0277).
(5) Sulfoacetaldehyde => Coenzyme M. Reaction R09153. No gene is listed for this step.

## Reaction sequence 5 (genes listed for only part of it)
(1) D-Glyceraldehyde 3-phosphate => (5-Formylfuran-3-yl)methyl phosphate. (5-Formylfuran-3-yl)methyl phosphate + Orthophosphate + 2 H2O <=> 2 D-Glyceraldehyde 3-phosphate (R10935, EC 4.2.3.153). Catalysed by (5-formylfuran-3-yl)methyl phosphate synthase: Msp_0430.
(2) (5-Formylfuran-3-yl)methyl phosphate => [5-(Aminomethyl)furan-3-yl]methyl phosphate. Reaction R11038. No gene is listed for this step.
(3) [5-(Aminomethyl)furan-3-yl]methyl phosphate => [5-(Aminomethyl)furan-3-yl]methyl diphosphate. [5-(Aminomethyl)furan-3-yl]methyl phosphate + ATP <=> [5-(Aminomethyl)furan-3-yl]methyl diphosphate + ADP (R11039, EC 2.7.4.31). Catalysed by 5-(aminomethyl)-3-furanmethanol phosphate kinase: Msp_1157.
(4) New starting compound: L-Tyrosine => Tyramine. L-Tyrosine <=> Tyramine + CO2 (R00736, EC 4.1.1.25). Catalysed by tyrosine decarboxylase / aspartate 1-decarboxylase: mfnA (Msp_0329).
(5) Tyramine => gamma-Glutamyltyramine. ATP + Tyramine + L-Glutamate <=> ADP + Orthophosphate + gamma-Glutamyltyramine (R10902, EC 6.3.4.24). Catalysed by tyramine---L-glutamate ligase: Msp_0387.
(6) [5-(Aminomethyl)furan-3-yl]methyl diphosphate + gamma-Glutamyltyramine => (4-{4-[2-(gamma-L-Glutamylamino)ethyl]phenoxymethyl}furan-2-yl)methanamine. [5-(Aminomethyl)furan-3-yl]methyl diphosphate + gamma-Glutamyltyramine <=> (4-{4-[2-(gamma-L-Glutamylamino)ethyl]phenoxymethyl}furan-2-yl)methanamine + Diphosphate (R11040, EC 2.5.1.131). Catalysed by (4-(4-[2-(gamma-L-glutamylamino)ethyl]phenoxymethyl)furan-2-yl)methanamine synthase: Msp_0386.

## Reaction sequence 6 (genes listed for only part of it)
(1) 3-Phospho-D-glycerate => 3-Phosphonooxypyruvate. 3-Phospho-D-glycerate + NAD+ <=> 3-Phosphonooxypyruvate + NADH + H+ (R01513, EC 1.1.1.95). Catalysed by D-3-phosphoglycerate dehydrogenase / 2-oxoglutarate reductase: serA (Msp_1145).
(2) 3-Phosphonooxypyruvate => O-Phospho-L-serine. Reaction R04173. No gene is listed for this step.
(3) O-Phospho-L-serine => L-Serine. O-Phospho-L-serine + H2O <=> L-Serine + Orthophosphate (R00582, EC 3.1.3.3). Catalysed by phosphoserine phosphatase: Msp_1096.

## Further reactions
Glycine => L-Serine. 5,10-Methylenetetrahydrofolate + Glycine + H2O <=> Tetrahydrofolate + L-Serine (R00945, EC 2.1.2.1). Catalysed by glycine hydroxymethyltransferase: glyA (Msp_1475).
2-Phospho-D-glycerate <=> Phosphoenolpyruvate. 2-Phospho-D-glycerate <=> Phosphoenolpyruvate + H2O (R00658, EC 4.2.1.11). Catalysed by enolase 1/2/3: eno (Msp_0862).
Oxaloacetate => (S)-Malate. (S)-Malate + NAD+ <=> Oxaloacetate + NADH + H+ (R00342, EC 1.1.1.37). Catalysed by malate dehydrogenase: Msp_0672.
Acetate <=> Acetyl-CoA. ATP + Acetate + CoA <=> AMP + Diphosphate + Acetyl-CoA (R00235, EC 6.2.1.1). Catalysed by acetyl-CoA synthetase: Msp_0266.
Glycerone phosphate <=> D-Fructose 1,6-bisphosphate. D-Fructose 1,6-bisphosphate <=> Glycerone phosphate + D-Glyceraldehyde 3-phosphate (R01068, EC 4.1.2.13). Catalysed by fructose 1,6-bisphosphate aldolase/phosphatase: Msp_0675; fructose-bisphosphate aldolase / 2-amino-3,7-dideoxy-D-threo-hept-6-ulosonate synthase: Msp_0091.
D-Fructose 1,6-bisphosphate => D-Fructose 6-phosphate. D-Fructose 1,6-bisphosphate + H2O <=> D-Fructose 6-phosphate + Orthophosphate (R00762, EC 3.1.3.11). Catalysed by fructose 1,6-bisphosphate aldolase/phosphatase: Msp_0675.
D-Ribulose 5-phosphate + Formaldehyde <=> D-arabino-Hex-3-ulose 6-phosphate (R05338, EC 4.1.2.43). Catalysed by 3-hexulose-6-phosphate synthase: Msp_1358; bifunctional enzyme Fae/Hps: Msp_1498.
D-arabino-Hex-3-ulose 6-phosphate <=> D-Fructose 6-phosphate (R05339, EC 5.3.1.27). Catalysed by 6-phospho-3-hexuloisomerase: Msp_0247.
Methanol => 2-(Methylthio)ethanesulfonate. Methanol + Coenzyme M <=> 2-(Methylthio)ethanesulfonate + H2O (R09098, EC 2.1.1.246, 2.1.1.90). Catalysed by methanol---5-hydroxybenzimidazolylcobamide Co-methyltransferase: mtaB2 (Msp_0186), mtaB3 (Msp_0184), mtaB4 (Msp_0819), mtaB1 (Msp_0188); [methyl-Co(III) methanol/glycine betaine-specific corrinoid protein]:coenzyme M methyltransferase: mtaA2 (Msp_0112), mtaA4 (Msp_0182), mtaA1 (Msp_0761), mtaA3 (Msp_0774); methanol corrinoid protein: mtaC2 (Msp_0187), mtaC1 (Msp_0189), mtaC3 (Msp_0185), mtaC4 (Msp_0818).
L-Serine => 5,10-Methylenetetrahydromethanopterin. L-Serine + 5,6,7,8-Tetrahydromethanopterin <=> 5,10-Methylenetetrahydromethanopterin + Glycine + H2O (R09099, EC 2.1.2.1). Catalysed by glycine hydroxymethyltransferase: glyA.
2-Phospho-D-glycerate <=> 3-Phospho-D-glycerate (R01518, EC 5.4.2.12). Catalysed by 2,3-bisphosphoglycerate-independent phosphoglycerate mutase: apgM1 (Msp_0485), apgM2 (Msp_1299).
Phosphoenolpyruvate => Enolpyruvoyl-2-diphospho-5'-guanosine. Phosphoenolpyruvate + GTP <=> Enolpyruvoyl-2-diphospho-5'-guanosine + Diphosphate (R12646, EC 2.7.7.105). Catalysed by 2-phospho-L-lactate/phosphoenolpyruvate guanylyltransferase: Msp_1006.
Enolpyruvoyl-2-diphospho-5'-guanosine + 7,8-Didemethyl-8-hydroxy-5-deazariboflavin => Dehydro coenzyme F420-0. Enolpyruvoyl-2-diphospho-5'-guanosine + 7,8-Didemethyl-8-hydroxy-5-deazariboflavin <=> GMP + Dehydro coenzyme F420-0 (R12648, EC 2.7.8.28). Catalysed by LPPG:FO 2-phospho-L-lactate transferase: cofD.
Formate => CO2. Formate + Coenzyme F420 <=> CO2 + Reduced coenzyme F420 (R10797, EC 1.17.98.3). Catalysed by formate dehydrogenase (coenzyme F420) beta subunit: fdhB; formate dehydrogenase (coenzyme F420) alpha subunit: fdhA.
Formylmethanofuran => Formate. Formylmethanofuran + H2O <=> Formate + Methanofuran (R08060, EC 1.2.7.12). Catalysed by formylmethanofuran dehydrogenase subunit A: fwdA; formylmethanofuran dehydrogenase subunit B: fwdB; formylmethanofuran dehydrogenase subunit C: fwdC; formylmethanofuran dehydrogenase subunit D: fwdD; 4Fe-4S ferredoxin: fwdG.
Links Coenzyme M + 5-Methyl-H4SPT and 2-(Methylthio)ethanesulfonate + Tetrahydrosarcinapterin. 5-Methyl-H4SPT + Coenzyme M + 2 Sodium cation(side 1) <=> Tetrahydrosarcinapterin + 2-(Methylthio)ethanesulfonate + 2 Sodium cation(side 2) (R12291, EC 7.2.1.4). Catalysed by tetrahydromethanopterin S-methyltransferase subunit A: mtrA; tetrahydromethanopterin S-methyltransferase subunit B: mtrB; tetrahydromethanopterin S-methyltransferase subunit C: mtrC; tetrahydromethanopterin S-methyltransferase subunit D: mtrD; tetrahydromethanopterin S-methyltransferase subunit E: mtrE; tetrahydromethanopterin S-methyltransferase subunit F: mtrF; tetrahydromethanopterin S-methyltransferase subunit G: mtrG; tetrahydromethanopterin S-methyltransferase subunit H: mtrH.
Acetyl-CoA => Pyruvate. 2 Reduced ferredoxin + Acetyl-CoA + CO2 + 2 H+ <=> 2 Oxidized ferredoxin + Pyruvate + CoA (R01196, EC 1.2.7.1). Catalysed by pyruvate ferredoxin oxidoreductase alpha subunit: porA (Msp_0336); pyruvate ferredoxin oxidoreductase beta subunit: porB (Msp_0337); pyruvate ferredoxin oxidoreductase delta subunit: porD (Msp_0335); pyruvate ferredoxin oxidoreductase gamma subunit: porC (Msp_0334).
Pyruvate => Phosphoenolpyruvate. ATP + Pyruvate + H2O <=> AMP + Phosphoenolpyruvate + Orthophosphate (R00199, EC 2.7.9.2). Catalysed by pyruvate, water dikinase: ppsA (Msp_0328).
Coenzyme F420 => Reduced coenzyme F420. Coenzyme F420 + Hydrogen <=> Reduced coenzyme F420 (R03025, EC 1.12.98.1). Catalysed by coenzyme F420 hydrogenase subunit alpha: frhA (Msp_1302); coenzyme F420 hydrogenase subunit beta: frhB (Msp_1305), Msp_0668; coenzyme F420 hydrogenase subunit delta: Msp_1514, frhD (Msp_1303); coenzyme F420 hydrogenase subunit gamma: frhG (Msp_1304).
5,6,7,8-Tetrahydromethanopterin + Formaldehyde => 5,10-Methylenetetrahydromethanopterin. 5,6,7,8-Tetrahydromethanopterin + Formaldehyde <=> 5,10-Methylenetetrahydromethanopterin + H2O (R08058, EC 4.2.1.147). Catalysed by bifunctional enzyme Fae/Hps: Msp_1498.
Methylamine => N-Methyl-L-glutamate. Methylamine + L-Glutamate <=> Ammonia + N-Methyl-L-glutamate (R01586, EC 2.1.1.21). Catalysed by methylamine---glutamate N-methyltransferase subunit A: Msp_0670; methylamine---glutamate N-methyltransferase subunit B: Msp_0669; methylamine---glutamate N-methyltransferase subunit C: Msp_0667.

## Other genes on the map
Msp_0393: methyl-coenzyme M reductase, component A2 [K00400]
Msp_0439: methyl-coenzyme M reductase, component A2-like protein [K00400]
mcrC (Msp_0299): McrC [K03421]
mrtD (Msp_0319): MrtD [K03422]

## Compounds on the reference map, across all species
CO2; Pyruvate; Acetyl-CoA; Acetate; Oxaloacetate; Glycine; Glyoxylate; Formate; L-Serine; Formaldehyde; Phosphoenolpyruvate; L-Tyrosine; D-Fructose 6-phosphate; Tetrahydrofolate; Glycerone phosphate; D-Glyceraldehyde 3-phosphate; Methanol; 5,10-Methylenetetrahydrofolate; (S)-Malate; Hydroxypyruvate; Glycerone; 3-Phospho-D-glycerate; D-Ribulose 5-phosphate; Methylamine; Acetyl phosphate; D-Xylulose 5-phosphate; CO; D-Glycerate; 2-Oxoadipate; D-Fructose 1,6-bisphosphate; Tyramine; Dimethylamine; Trimethylamine; Sulfoacetaldehyde; 2-Phospho-D-glycerate; Methanofuran; Coenzyme F420; Formylmethanofuran; O-Phospho-L-serine; S-Formylglutathione; N-Methyl-L-glutamate; Reduced coenzyme F420; Trimethylamine N-oxide; 5,6,7,8-Tetrahydromethanopterin; 5-Formyl-5,6,7,8-tetrahydromethanopterin; Methane; 3-Phosphonooxypyruvate; Coenzyme M; 2-(Methylthio)ethanesulfonate; 5,10-Methenyltetrahydromethanopterin; L-Malyl-CoA; 5,10-Methylenetetrahydromethanopterin; 5-Methyl-5,6,7,8-tetrahydromethanopterin; Coenzyme B; 5-Amino-6-(1-D-ribitylamino)uracil; Coenzyme M 7-mercaptoheptanoylthreonine-phosphate heterodisulfide; 3-Sulfopyruvate; D-arabino-Hex-3-ulose 6-phosphate; (2R)-O-Phospho-3-sulfolactate; (2R)-3-Sulfolactate; S-(Hydroxymethyl)glutathione; (R)-(Homo)2-citrate; 2-Oxopimelate; 2-Oxosuberate; 7-Oxoheptanoic acid; 7-Mercaptoheptanoic acid; 7-Mercaptoheptanoylthreonine; (-)-threo-Iso(homo)2-citrate; (R)-(Homo)3-citrate; (-)-threo-Iso(homo)3-citrate; 5-Methyl-H4SPT; Tetrahydrosarcinapterin; Coenzyme F420-3; Coenzyme F420-1; Coenzyme F420-0; 7,8-Didemethyl-8-hydroxy-5-deazariboflavin; (2S)-Lactyl-2-diphospho-5'-guanosine; (2S)-2-Phospholactate; cis-(Homo)2-aconitate; cis-(Homo)3-aconitate; gamma-Glutamyltyramine; (5-Formylfuran-3-yl)methyl phosphate; [5-(Aminomethyl)furan-3-yl]methyl phosphate; [5-(Aminomethyl)furan-3-yl]methyl diphosphate; (4-{4-[2-(gamma-L-Glutamylamino)ethyl]phenoxymethyl}furan-2-yl)methanamine; 5-Amino-5-(4-hydroxybenzyl)-6-(D-ribitylimino)-5,6-dihydrouracil; Dehydro coenzyme F420-0; Enolpyruvoyl-2-diphospho-5'-guanosine

This pathway is Methane metabolism - Methanosphaera stadtmanae.
KEGG pathway mst00680
Class: Metabolism > Energy metabolism

Methane is metabolized principally by methanotrophs and methanogens in the global carbon cycle. Methanotrophs consume methane as the only source of carbon, while methanogens produce methane as a metabolic byproduct. Methylotrophs, which are microorganisms that can obtain energy for growth by oxidizing one-carbon compounds, such as methanol and methane, are situated between methanotrophs and methanogens. Methanogens can obtain energy for growth by converting a limited number of substrates to methane under anaerobic conditions. Three types of methanogenic pathways are known: CO2 to methane, methanol to methane, and acetate to methane. Methanogens use 2-mercaptoethanesulfonate (CoM; coenzyme M) as the terminal methyl carrier in methanogenesis and have four enzymes for CoM biosynthesis. Coenzyme B-Coenzyme M heterodisulfide reductase (Hdr), requiring for the final reaction steps of methanogenic pathway, is divided into two types: cytoplasmic HdrABC in most methanogens and membrane-bound HdrED in Methanosarcina species. In methanotrophs and methyltrophs methane is oxidized to form formaldehyde, which is at the diverging point for further oxidation to CO2 for energy source and assimilation for biosynthesis. There are three pathways that convert formaldehyde to C2 or C3 compounds: serine pathway, ribulose monophosphate pathway, and xylulose monophosphate pathway. The first two pathways are found in prokaryotes and the third is found in yeast. As a special case of methylotrophs, various amines can be used as carbon sources in trimethylamine metabolism.

## Modules complete in this genome
Coenzyme M biosynthesis (M00358)
Methanogenesis, methanol => methane (M00356)
F420 biosynthesis, archaea (M00378)
2-Oxocarboxylic acid chain extension, 2-oxoglutarate => 2-oxoadipate => 2-oxopimelate => 2-oxosuberate (M00608)
Methanogenesis, CO2 => methane (M00567)

## Related pathways
Glycolysis / Gluconeogenesis; Pentose phosphate pathway; Glycine, serine and threonine metabolism; Lysine biosynthesis; Glyoxylate and dicarboxylate metabolism; Other carbon fixation pathways; Riboflavin metabolism; Folate biosynthesis; Nitrogen metabolism; Sulfur metabolism
